Protein biosynthesis > translation initiation > mRNA loading > mRNA unwinding factor (eIF4A)
Zea mays, MapMan bin assignment (PLAZA 5.0)

Identifier: 17.4.2.1
Parent bin: Protein biosynthesis > translation initiation > mRNA loading

Genes assigned to this bin (2):
- LOC541649 (translation initiation factor)
- LOC100284697 (uncharacterized LOC100284697)
